# Cytoskeleton organisation > actin and tubulin folding > post-CCT Tubulin folding pathway > TFC tubulin folding cofactors > cofactor (TFC-D)

Organism: Solanum lycopersicum
Source: MapMan bin assignment (MapMan store resource 539)

Genes assigned to this bin (2):
- Solyc01g091090
- Solyc01g091080

Identifier: 20.3.3.1.4
Parent bin: Cytoskeleton organisation > actin and tubulin folding > post-CCT Tubulin folding pathway > TFC tubulin folding cofactors
